ethylmalonyl-CoA pathway in Hypericibacter adhaerens
Subsystem of Hypericibacter-adhaerens (paromita98/RECONSTRUCTION-OF-GENOME-SCALE-METABOLIC-MODEL), a genome-scale metabolic model of Hypericibacter adhaerens. It holds 20 reactions and 20 genes.

- ATP + CoA + L-Malate => Phosphate + ADP + Malyl-CoA in the cytosol. (S)-Malate:CoA ligase (ADP-forming) (EC 6.2.1.9), encoded by NZ_CP042582_1_5234652_5233786 and NZ_CP042582_1_5235821_5234658.
- Malyl-CoA <=> Glyoxalate + Acetyl-CoA in the cytosol. (3S)-3-carboxy-3-hydroxypropanoyl-CoA glyoxylate-lyase (acetyl-CoA-forming) (EC 4.1.3.24), encoded by NZ_CP042582_1_4748256_4747288 or NZ_CP042582_1_5109693_5108776.
- 2 Acetyl-CoA <=> CoA + Acetoacetyl-CoA in the cytosol. Acetyl-CoA:acetyl-CoA C-acetyltransferase (EC 2.3.1.9), encoded by NZ_CP042582_1_2041346_2042512 or NZ_CP042582_1_4502421_4503593 or NZ_CP042582_1_4973079_4971922 or NZ_CP042582_1_5308661_5309782 or NZ_CP042582_1_709560_708397.
- H+ + NADPH + Acetoacetyl-CoA => NADP + (R)-3-Hydroxybutanoyl-CoA in the cytosol. (R)-3-Hydroxybutanoyl-CoA:NADP+ oxidoreductase (EC 1.1.1.36), encoded by NZ_CP042582_1_4971779_4971060 or NZ_CP042582_1_889188_889964.
- (R)-3-Hydroxybutanoyl-CoA <=> H2O + Crotonyl-CoA in the cytosol. (3R)-3-Hydroxybutanoyl-CoA hydro-lyase (EC 4.2.1.55), encoded by NZ_CP042582_1_3232088_3231441 or NZ_CP042582_1_5069390_5068545.
- (S)-3-Hydroxybutyryl-CoA <=> H2O + Crotonyl-CoA in the cytosol. (S)-3-Hydroxybutanoyl-CoA hydro-lyase (EC 4.2.1.55), encoded by NZ_CP042582_1_3232088_3231441 or NZ_CP042582_1_5069390_5068545.
- H2O + H+ + Crotonyl-CoA <=> 3-Hydroxybutanoyl-CoA in the cytosol. rxn03874 (EC 4.2.1.55), encoded by NZ_CP042582_1_3232088_3231441 or NZ_CP042582_1_5069390_5068545.
- 5 H+ + CO2 + NADPH + Crotonyl-CoA => NADP + Ethylmalonyl-CoA in the cytosol. ethylmalonyl-CoA:NADP+ oxidoreductase (decarboxylating) (EC 1.3.1.85), encoded by NZ_CP042582_1_117087_115879 or NZ_CP042582_1_4921827_4923071.
- 2 H+ + NADPH + Acetoacetyl-CoA => NADP + 3-Hydroxybutanoyl-CoA in the cytosol. (S)-3-Hydroxybutanoyl-CoA:NADP+ oxidoreductase (EC 1.1.1.36), encoded by NZ_CP042582_1_4930486_4931340 or NZ_CP042582_1_4971779_4971060 or NZ_CP042582_1_889188_889964.
- NAD + M_3_Hydroxybutyryl_CoA <=> 2 H+ + NADH + Acetoacetyl-CoA in the cytosol. 3_Hydroxybutyryl_CoA_reductase (EC 1.1.1.36), encoded by NZ_CP042582_1_4971779_4971060 or NZ_CP042582_1_889188_889964.
- Acetyl-CoA + Butyryl-CoA <=> CoA + 3-Oxohexanoyl-CoA in the cytosol. butanoyl-CoA:acetyl-CoA C-butanoyltransferase (EC 2.3.1.9, 2.3.1.16), encoded by NZ_CP042582_1_4502391_4503671 or NZ_CP042582_1_4973085_4971922.
- H+ + NADPH + 3-Oxohexanoyl-CoA <=> NADP + (R)-Hydroxyhexanoyl-CoA in the cytosol. (3R)-3-Hydroxyacyl-CoA:NADP+ oxidoreductase (EC 1.1.1.36), encoded by NZ_CP042582_1_4971779_4971060 or NZ_CP042582_1_889188_889964.
- H+ + Glyoxalate + Propionyl-CoA <=> L-erythro-3-Methylmalyl-CoA in the cytosol. L-erythro-3-Methylmalyl-CoA glyoxylate-lyase (propanoyl-CoA-forming) (EC 4.1.3.24), encoded by NZ_CP042582_1_4748256_4747288 or NZ_CP042582_1_5109693_5108776.
- L-erythro-3-Methylmalyl-CoA <=> H2O + Mesaconyl-CoA in the cytosol. rxn03440 (EC 4.2.1.148), encoded by NZ_CP042582_1_5251411_5250371.
- L-methylmalonyl-CoA <=> D-methylmalonyl-CoA in the cytosol. Methylmalonyl-CoA epimerase (EC 5.1.99.1), encoded by NZ_CP042582_1_2601987_2601586.
- NADP + (R)-3-Hydroxyacyl-CoA <=> H+ + NADPH + 3-Oxoacyl-CoA in the cytosol. (3R)-3-Hydroxyacyl-CoA:NADP+ oxidoreductase (EC 1.1.1.36), encoded by NZ_CP042582_1_4971779_4971060 or NZ_CP042582_1_889188_889964.
- H+ + NADPH + 3-Oxodecanoyl-CoA <=> NADP + (R)-Hydroxydecanoyl-CoA in the cytosol. (3R)-3-Hydroxyacyl-CoA:NADP+ oxidoreductase (EC 1.1.1.36), encoded by NZ_CP042582_1_4971779_4971060 or NZ_CP042582_1_889188_889964.
- H+ + NADPH + 3-Oxododecanoyl-CoA <=> NADP + (R)-3-Hydroxydodecanoyl-CoA in the cytosol. (R)-Hydroxyacyl-CoA:NADP oxidoreductase (EC 1.1.1.36), encoded by NZ_CP042582_1_4971779_4971060 or NZ_CP042582_1_889188_889964.
- H+ + NADPH + 3-Oxotetradecanoyl-CoA <=> NADP + (R)-3-hydroxytetradecanoyl-coa in the cytosol. (3R)-3-Hydroxyacyl-CoA:NADP+ oxidoreductase (EC 1.1.1.36), encoded by NZ_CP042582_1_4971779_4971060 or NZ_CP042582_1_889188_889964.
- H+ + NADPH + 3-Oxooctanoyl-CoA <=> NADP + (R)-Hydroxyoctanoyl-CoA in the cytosol. (3R)-3-Hydroxyacyl-CoA:NADP+ oxidoreductase (EC 1.1.1.36), encoded by NZ_CP042582_1_4971779_4971060 or NZ_CP042582_1_889188_889964.

Genes: NZ_CP042582_1_2041346_2042512, NZ_CP042582_1_4502421_4503593, NZ_CP042582_1_4973079_4971922, NZ_CP042582_1_5308661_5309782, NZ_CP042582_1_709560_708397, NZ_CP042582_1_4748256_4747288, NZ_CP042582_1_5109693_5108776, NZ_CP042582_1_4502391_4503671, NZ_CP042582_1_4973085_4971922, NZ_CP042582_1_5234652_5233786, NZ_CP042582_1_5235821_5234658, NZ_CP042582_1_4971779_4971060, NZ_CP042582_1_889188_889964, NZ_CP042582_1_2601987_2601586, NZ_CP042582_1_3232088_3231441, NZ_CP042582_1_5069390_5068545, NZ_CP042582_1_5251411_5250371, NZ_CP042582_1_4930486_4931340, NZ_CP042582_1_117087_115879, NZ_CP042582_1_4921827_4923071